Organism: Amycolatopsis bartoniae. Proteins placed by automatic annotation (unreviewed entries).

Sub-pathway: spermidine from putrescine
Step 1 of 1: spermidine synthase (EC 2.5.1.16). Genes: speH (GCM10017566_66040, A0A8H9J2C8)
  S-adenosyl 3-(methylsulfanyl)propylamine + putrescine = S-methyl-5'-thioadenosine + spermidine + H(+) [RHEA:12721]

Pathway: spermidine biosynthesis (amine and polyamine biosynthesis) in Amycolatopsis bartoniae.
